Isopentenyl diphosphate biosynthesis via DXP pathway in Congregibacter litoralis KT71

Class: Isoprenoid biosynthesis. Proteins placed by automatic annotation (unreviewed entries).

Sub-pathway: isopentenyl diphosphate from 1-deoxy-D-xylulose 5-phosphate
Step 1 of 6: 1-deoxy-D-xylulose-5-phosphate reductoisomerase (EC 1.1.1.267). Genes: dxr (KT71_19028, A4ACH5)
  2-C-methyl-D-erythritol 4-phosphate + NADP(+) = 1-deoxy-D-xylulose 5-phosphate + NADPH + H(+) [RHEA:13717]
Step 2 of 6: 2-C-methyl-D-erythritol 4-phosphate cytidylyltransferase (EC 2.7.7.60). Genes: ispD (KT71_09887, A4A558), ispD (KT71_12080, A4AAC0)
  2-C-methyl-D-erythritol 4-phosphate + CTP + H(+) = 4-CDP-2-C-methyl-D-erythritol + diphosphate [RHEA:13429]
Step 3 of 6: 4-(cytidine 5'-diphospho)-2-C-methyl-D-erythritol kinase (EC 2.7.1.148). Genes: ispE (KT71_10072, A4A595)
  4-CDP-2-C-methyl-D-erythritol + ATP = 4-CDP-2-C-methyl-D-erythritol 2-phosphate + ADP + H(+) [RHEA:18437]
Step 4 of 6: 2-C-methyl-D-erythritol 2,4-cyclodiphosphate synthase (EC 4.6.1.12). Genes: ispF (KT71_12085, A4AAC1)
  4-CDP-2-C-methyl-D-erythritol 2-phosphate = 2-C-methyl-D-erythritol 2,4-cyclic diphosphate + CMP [RHEA:23864]
Step 5 of 6: (E)-4-hydroxy-3-methylbut-2-enyl-diphosphate synthase (flavodoxin) (EC 1.17.7.3). Genes: ispG (KT71_17506, A4A466)
  (2E)-4-hydroxy-3-methylbut-2-enyl diphosphate + oxidized [flavodoxin] + H2O + 2 H(+) = 2-C-methyl-D-erythritol 2,4-cyclic diphosphate + reduced [flavodoxin] [RHEA:43604]
Step 6 of 6: 4-hydroxy-3-methylbut-2-enyl diphosphate reductase (EC 1.17.7.4). Genes: ispH (KT71_19672, A4ADU9)
  dimethylallyl diphosphate + 2 oxidized [2Fe-2S]-[ferredoxin] + H2O = (2E)-4-hydroxy-3-methylbut-2-enyl diphosphate + 2 reduced [2Fe-2S]-[ferredoxin] + 2 H(+) [RHEA:24825]
  isopentenyl diphosphate + 2 oxidized [2Fe-2S]-[ferredoxin] + H2O = (2E)-4-hydroxy-3-methylbut-2-enyl diphosphate + 2 reduced [2Fe-2S]-[ferredoxin] + 2 H(+) [RHEA:24488]
